Target: Olah
Organism: Mus musculus (translated from human by orthology)
Identifier: Q8R197
Protein name: S-acyl fatty acid synthase thioesterase, medium chain

Regulation collected from pathway and interaction resources:
Ar (Androgen receptor) regulates transcription of Olah [HTRIdb; PMID 20610535]